Carbon fixation in photosynthetic organisms - Mediterraneibacter flintii 13CB18C
KEGG pathway mfln00710
Organism: Mediterraneibacter flintii 13CB18C
Derived from the reference map by orthology, which does not show that the pathway is active here.
Only part of this genome's gene assignments is listed here.
Class: Metabolism > Energy metabolism

## Reactions
  D-Glyceraldehyde 3-phosphate <=> Glycerone phosphate (R01015, EC 5.3.1.1). Catalysed by triosephosphate isomerase (TIM): tpiA (Meflin_20910).
  D-Erythrose 4-phosphate + D-Fructose 6-phosphate => Sedoheptulose 7-phosphate + D-Glyceraldehyde 3-phosphate. Sedoheptulose 7-phosphate + D-Glyceraldehyde 3-phosphate <=> D-Erythrose 4-phosphate + D-Fructose 6-phosphate (R08575, EC 2.2.1.2). Catalysed by transaldolase: fsa (Meflin_01580).
  Pyruvate => Phosphoenolpyruvate. ATP + Pyruvate + Orthophosphate <=> AMP + Phosphoenolpyruvate + Diphosphate (R00206, EC 2.7.9.1). Catalysed by pyruvate, orthophosphate dikinase: ppdK (Meflin_25560).
